Valine, leucine, and isoleucine metabolism in Haloactinobacterium album DSM 21368
Subsystem of EMBL GEMs Haloactinobacterium album DSM 21368, a genome-scale metabolic model of Haloactinobacterium album DSM 21368. It holds 18 reactions and 17 genes.
The model file names no subsystems; reactions are grouped by the subsystem or pathway that their identifiers have in BiGG, VMH, KEGG or MetaCyc, so a group may be only a fragment of its pathway.

- H2O + (S)-3-Hydroxyisobutyryl-CoA -> CoA + H+ + 3-Hydroxy-2-methylpropanoate in the cytosol. 3-hydroxyisobutyryl-CoA hydrolase (EC 3.1.2.4), encoded by WP_089771442.1.
- NAD+ + 3-Hydroxy-2-methylpropanoate -> H+ + NADH + (S)-Methylmalonate semialdehyde in the cytosol. 3-hydroxyisobutyrate dehydrogenase (EC 1.1.1.35), encoded by WP_089774140.1.
- H+ + 2 Pyruvate -> (S)-2-Acetolactate + CO2 in the cytosol. Acetolactate synthase (EC 2.2.1.6), encoded by WP_089775607.1 and WP_089775608.1.
- (R)-2,3-Dihydroxy-3-methylbutanoate + NADP+ <-> (S)-2-Acetolactate + H+ + NADPH in the cytosol. Ketol-acid reductoisomerase (2,3-dihydroxy-3-methylbutanoate) (EC 1.1.1.86), encoded by WP_089775610.1.
- O2 + 2 Isobutyryl-CoA -> 2 H2O + 2 2-Methylprop-2-enoyl-CoA in the cytosol. Acyl CoA dehydrogenase  isobutyryl CoA (EC 1.3.99.2), encoded by WP_089771782.1.
- (R)-2,3-Dihydroxy-3-methylbutanoate -> 3-Methyl-2-oxobutanoate + H2O in the cytosol. Dihydroxy-acid dehydratase (2,3-dihydroxy-3-methylbutanoate) (EC 4.2.1.9), encoded by WP_089771551.1 or WP_089775601.1 or WP_089775603.1 or WP_089775605.1.
- 3-Methyl-2-oxobutanoate + Acetyl-CoA + H2O -> 3-Carboxy-3-hydroxy-4-methylpentanoate + CoA + H+ in the cytosol. 2-isopropylmalate synthase (EC 2.3.3.13), encoded by WP_089772149.1 or WP_089772860.1.
- 2-Isopropylmaleate + H2O <-> 3-Carboxy-3-hydroxy-4-methylpentanoate in the cytosol. 2-isopropylmalate hydratase (EC 4.2.1.33), encoded by WP_089772740.1 and WP_089772741.1.
- 2-Oxoglutarate + L-Valine <-> 3-Methyl-2-oxobutanoate + L-Glutamate in the cytosol. Valine transaminase (EC 2.6.1.6), encoded by WP_089772864.1.
- 2-Oxoglutarate + L-Isoleucine <-> (S)-3-Methyl-2-oxopentanoate + L-Glutamate in the cytosol. Isoleucine transaminase (EC 2.6.1.42), encoded by WP_089772864.1.
- 2-Oxoglutarate + L-Leucine <-> 4-Methyl-2-oxopentanoate + L-Glutamate in the cytosol. Leucine transaminase (EC 2.6.1.67), encoded by WP_089772864.1.
- 3-Carboxy-2-hydroxy-4-methylpentanoate + NAD+ -> 3-Carboxy-4-methyl-2-oxopentanoate + H+ + NADH in the cytosol. 3-isopropylmalate dehydrogenase (EC 1.1.1.85), encoded by WP_089775619.1.
- 3-Carboxy-4-methyl-2-oxopentanoate + H+ -> 4-Methyl-2-oxopentanoate + CO2 in the cytosol. 2-Oxo-4-methyl-3-carboxypentanoate decarboxylation (EC 1.1.1.85), spontaneous (no gene).
- 3-Carboxy-2-hydroxy-4-methylpentanoate <-> 2-Isopropylmaleate + H2O in the cytosol. 3-isopropylmalate dehydratase (EC 4.2.1.33), encoded by WP_089772740.1 and WP_089772741.1.
- L-Threonine -> 2-Oxobutanoate + Ammonium in the cytosol. L-threonine deaminase (EC 4.3.1.19), encoded by WP_089771501.1.
- 2-Oxobutanoate + H+ + Pyruvate -> (S)-2-Aceto-2-hydroxybutanoate + CO2 in the cytosol. 2-aceto-2-hydroxybutanoate synthase (EC 2.2.1.6), no gene assigned.
- (S)-2-Aceto-2-hydroxybutanoate + H+ + NADPH <-> (R)-2,3-Dihydroxy-3-methylpentanoate + NADP+ in the cytosol. Ketol-acid reductoisomerase (2-Acetolactate) (EC 1.1.1.86), encoded by WP_089775610.1.
- (R)-2,3-Dihydroxy-3-methylpentanoate -> (S)-3-Methyl-2-oxopentanoate + H2O in the cytosol. Dihydroxy-acid dehydratase (2,3-dihydroxy-3-methylpentanoate) (EC 4.2.1.9), encoded by WP_089771551.1 or WP_089775601.1 or WP_089775605.1.